MapMan bin: DNA damage response > base excision repair (BER) > flap structure-specific endonuclease (FEN1)
Species: Aegilops tauschii
Database: MapMan bin assignment (PLAZA 5.0)
Identifier: 14.5.8
Parent bin: DNA damage response > base excision repair (BER)

Genes assigned to this bin (2):
- AET1Gv20871000
- AET5Gv21145400
